Organism: Fragaria vesca
Source: MapMan bin assignment (PLAZA 5.0)

Genes assigned to this bin (1):
- FvH4_4g37310

MapMan bin: Protein modification > phosphorylation > protein serine/threonine phosphatase superfamily > PPP Fe-Zn-dependent phosphatase families > PP6-class phosphatase
Identifier: 18.4.25.1.5
Parent bin: Protein modification > phosphorylation > protein serine/threonine phosphatase superfamily > PPP Fe-Zn-dependent phosphatase families
